Organism: Actinopolyspora saharensis. Proteins placed by automatic annotation (unreviewed entries).

Sub-pathway: spermidine from putrescine
Step 1 of 1: spermidine synthase (EC 2.5.1.16). Genes: speE (SAMN04489718_2780, A0A1H1F2E9), speE (SAMN04489718_2801, A0A1H1F3T5), speE (SAMN04489718_4207, A0A1H1H910)
  S-adenosyl 3-(methylsulfanyl)propylamine + putrescine = S-methyl-5'-thioadenosine + spermidine + H(+) [RHEA:12721]

Pathway: spermidine biosynthesis (amine and polyamine biosynthesis) in Actinopolyspora saharensis.
